Organism: Amborella trichopoda
Source: MapMan bin assignment (PLAZA 5.0)

Genes assigned to this bin (1):
- ATR1127G145

MapMan bin: Cell wall organisation > pectin > homogalacturonan > biosynthesis > GAUT1:GAUT7 galacturonosyltransferase heterodimer > component GAUT7
Identifier: 21.3.1.1.1.2
Parent bin: Cell wall organisation > pectin > homogalacturonan > biosynthesis > GAUT1:GAUT7 galacturonosyltransferase heterodimer
